Plant polysaccharide degradation in Paeniclostridium sordellii E204
Subsystem of AGORA2 Paeniclostridium sordellii E204, a genome-scale metabolic model of Paeniclostridium sordellii E204, version 2.01. It holds 3 reactions and 1 gene.
Reactions are grouped by the subsystem they have in other AGORA2 strains.

1. a-galactosidase (melibiose) (GALS3), EC 3.2.1.22
   Water + Melibiose => D-Galactose + D-glucose  (cytoplasm)
   Genes: Paeniclostridium_sordellii_E204__.RAST.CDS.1186

2. a-galactosidase (stachyose) (STYSGH), EC 3.2.1.22
   Water + Stachyose <=> D-Galactose + Raffinose  (cytoplasm)
   Genes: Paeniclostridium_sordellii_E204__.RAST.CDS.1186

3. Raffinose galactohydrolase (RAFGH), EC 3.2.1.22
   Water + Raffinose => D-Galactose + Sucrose  (cytoplasm)
   Genes: Paeniclostridium_sordellii_E204__.RAST.CDS.1186